A KEGG organism pathway
Organism: Halorhabdus sp. BNX81 (Prokaryotes > Archaea > Methanobacteriota > Halorhabdus)
Genes are placed on KEGG's reference pathway by orthology. The organism may not use every step.

Genes:
ligA (HBNXHr_0965): NAD-dependent DNA ligase [K01972; EC 6.5.1.2]
uvrD (HBNXHr_0180): DNA helicase II / ATP-dependent DNA helicase PcrA [K03657; EC 5.6.2.4]
uvrA (HBNXHr_1232): excinuclease ABC subunit A [K03701]
uvrB (HBNXHr_2196): excinuclease ABC subunit B [K03702]
uvrC (HBNXHr_1918): excinuclease ABC subunit C [K03703]
dnaN (HBNXHr_2802): proliferating cell nuclear antigen [K04802]
rpa1-2 (HBNXHr_2323): replication factor A1 [K07466]
dinG (HBNXHr_0206): Rad3-related DNA helicase [K10844; EC 5.6.2.3]
HBNXHr_2085: DNA excision repair protein ERCC-2 [K10844; EC 5.6.2.3]

Name of this pathway: Nucleotide excision repair - Halorhabdus sp. BNX81
KEGG pathway habn03420
Class: Genetic Information Processing > Replication and repair

Nucleotide excision repair (NER) is a mechanism to recognize and repair bulky DNA damage caused by compounds, environmental carcinogens, and exposure to UV-light. In humans hereditary defects in the NER pathway are linked to at least three diseases: xeroderma pigmentosum (XP), Cockayne syndrome (CS), and trichothiodystrophy (TTD). The repair of damaged DNA involves at least 30 polypeptides within two different sub-pathways of NER known as transcription-coupled repair (TCR-NER) and global genome repair (GGR-NER). TCR refers to the expedited repair of lesions located in the actively transcribed strand of genes by RNA polymerase II (RNAP II). In GGR-NER the first step of damage recognition involves XPC-hHR23B complex together with XPE complex (in prokaryotes, uvrAB complex). The following steps of GGR-NER and TCR-NER are similar.
